MapMan bin: Protein modification > lipidation > glycophosphatidylinositol (GPI) anchor addition > GPI pre-assembly > GPI N-acetylglucosamine transferase complex > component PIG-Y
Species: Lolium perenne
Database: MapMan bin assignment (PLAZA 5.0)
Identifier: 18.3.4.1.1.6
Parent bin: Protein modification > lipidation > glycophosphatidylinositol (GPI) anchor addition > GPI pre-assembly > GPI N-acetylglucosamine transferase complex

Genes assigned to this bin (2):
- V3.Lp_chr1_0G13600
- V3.Lp_chr3_0G23794
